UMP biosynthesis via de novo pathway in Halalkalibacter hemicellulosilyticusJCM 9152

Class: Pyrimidine metabolism. Proteins placed by automatic annotation (unreviewed entries).

Sub-pathway: (S)-dihydroorotate from bicarbonate
Step 1 of 3: carbamoyl-phosphate synthase (glutamine-hydrolyzing) (EC 6.3.5.5); glutaminase (EC 3.5.1.2). Genes: carA (JCM9152_523, W4QBW2), carA (JCM9152_2663, W4QIN5)
  hydrogencarbonate + L-glutamine + 2 ATP + H2O = carbamoyl phosphate + L-glutamate + 2 ADP + phosphate + 2 H(+) [RHEA:18633]
  L-glutamine + H2O = L-glutamate + NH4(+) [RHEA:15889]
Step 1 of 3: carbamoyl-phosphate synthase (glutamine-hydrolyzing) (EC 6.3.5.5); carbamoyl-phosphate synthase (ammonia) (EC 6.3.4.16). Genes: carB (JCM9152_524, W4QCS2), carB (JCM9152_2664, W4QGG8)
  hydrogencarbonate + L-glutamine + 2 ATP + H2O = carbamoyl phosphate + L-glutamate + 2 ADP + phosphate + 2 H(+) [RHEA:18633]
  hydrogencarbonate + NH4(+) + 2 ATP = carbamoyl phosphate + 2 ADP + phosphate + 2 H(+) [RHEA:18029]
Step 2 of 3: aspartate carbamoyltransferase (EC 2.1.3.2). Genes: pyrB (JCM9152_521, W4QAU2)
  carbamoyl phosphate + L-aspartate = N-carbamoyl-L-aspartate + phosphate + H(+) [RHEA:20013]
Step 3 of 3: dihydroorotase (EC 3.5.2.3). Genes: pyrC (JCM9152_522, W4QB32)
  (S)-dihydroorotate + H2O = N-carbamoyl-L-aspartate + H(+) [RHEA:24296]

Sub-pathway: orotate from (S)-dihydroorotate (NAD(+) route)
Step 1 of 1: dihydroorotate dehydrogenase (NAD(+)) (EC 1.3.1.14). Genes: pyrD (JCM9152_527, W4QB37)
  (S)-dihydroorotate + NAD(+) = orotate + NADH + H(+) [RHEA:13513]
  (S)-dihydroorotate + A = orotate + AH2 [RHEA:18073]

Sub-pathway: UMP from orotate
Step 1 of 2: orotate phosphoribosyltransferase (EC 2.4.2.10). Genes: pyrE (JCM9152_529, W4QCS7)
  orotidine 5'-phosphate + diphosphate = orotate + 5-phospho-alpha-D-ribose 1-diphosphate [RHEA:10380]
Step 2 of 2: orotidine-5'-phosphate decarboxylase (EC 4.1.1.23). Genes: pyrF (JCM9152_528, W4QBW6), JCM9152_1916 (W4QFT4)
  orotidine 5'-phosphate + H(+) = UMP + CO2 [RHEA:11596]
